(R)-pantothenate biosynthesis in Streptomyces auratus AGR0001

Class: Cofactor biosynthesis. Proteins placed by automatic annotation (unreviewed entries).

Sub-pathway: (R)-pantoate from 3-methyl-2-oxobutanoate
Step 1 of 2: 3-methyl-2-oxobutanoate hydroxymethyltransferase (EC 2.1.2.11). Genes: panB (SU9_009090, J1S1I1)
  (6R)-5,10-methylene-5,6,7,8-tetrahydrofolate + 3-methyl-2-oxobutanoate + H2O = 2-dehydropantoate + (6S)-5,6,7,8-tetrahydrofolate [RHEA:11824]

Sub-pathway: (R)-pantothenate from (R)-pantoate and beta-alanine
Step 1 of 1: pantoate--beta-alanine ligase (AMP-forming) (EC 6.3.2.1). Genes: panC (SU9_019275, A0A8B1NPQ1)
  (R)-pantoate + beta-alanine + ATP = (R)-pantothenate + AMP + diphosphate + H(+) [RHEA:10912]
